Transport, Inner Membrane in Chlamydia gallinacea 08 1274 3
Subsystem of EMBL GEMs Chlamydia gallinacea 08 1274 3, a genome-scale metabolic model of Chlamydia gallinacea 08 1274 3. It holds 65 reactions and 9 genes.
The model file names no subsystems; reactions are grouped by the subsystem or pathway that their identifiers have in BiGG, VMH, KEGG or MetaCyc, so a group may be only a fragment of its pathway.

- 1,2-Diacyl-sn-glycerol (ditetradec-7-enoyl, n-C14:1) [periplasm] => 1,2-Diacyl-sn-glycerol (ditetradec-7-enoyl, n-C14:1) [cytosol]. 1,2 diacylglycerol transport via flipping (periplasm to cytoplasm, n-C14:1), no gene assigned.
- 1,2-Diacyl-sn-glycerol (dihexadecanoyl, n-C16:0) [periplasm] => 1,2-Diacyl-sn-glycerol (dihexadecanoyl, n-C16:0) [cytosol]. 1,2 diacylglycerol transport via flipping (periplasm to cytoplasm, n-C16:0), no gene assigned.
- 2-Acyl-sn-glycero-3-phosphoethanolamine (n-C12:0) [periplasm] => 2-Acyl-sn-glycero-3-phosphoethanolamine (n-C12:0) [cytosol]. 2-Acyl-sn-glycero-3-phosphoethanolamine (n-C12:0) transporter via facilitated diffusion (periplasm), no gene assigned.
- 2-Acyl-sn-glycero-3-phosphoethanolamine (n-C14:0) [periplasm] => 2-Acyl-sn-glycero-3-phosphoethanolamine (n-C14:0) [cytosol]. 2-Acyl-sn-glycero-3-phosphoethanolamine (n-C14:0) transporter via facilitated diffusion (periplasm), no gene assigned.
- 2-Acyl-sn-glycero-3-phosphoethanolamine (n-C14:1) [periplasm] => 2-Acyl-sn-glycero-3-phosphoethanolamine (n-C14:1) [cytosol]. 2-Acyl-sn-glycero-3-phosphoethanolamine (n-C14:1) transporter via facilitated diffusion (periplasm), no gene assigned.
- 2-Acyl-sn-glycero-3-phosphoethanolamine (n-C16:1) [periplasm] => 2-Acyl-sn-glycero-3-phosphoethanolamine (n-C16:1) [cytosol]. 2-Acyl-sn-glycero-3-phosphoethanolamine (n-C16:1) transporter via facilitated diffusion (periplasm), no gene assigned.
- 2-Acyl-sn-glycero-3-phosphoethanolamine (n-C18:1) [periplasm] => 2-Acyl-sn-glycero-3-phosphoethanolamine (n-C18:1) [cytosol]. 2-Acyl-sn-glycero-3-phosphoethanolamine (n-C18:1) transporter via facilitated diffusion (periplasm), no gene assigned.
- 2-Acyl-sn-glycero-3-phosphoglycerol (n-C12:0) [periplasm] => 2-Acyl-sn-glycero-3-phosphoglycerol (n-C12:0) [cytosol]. 2-Acyl-sn-glycero-3-phosphoglycerol (n-C12:0) transporter via facilitated diffusion (periplasm), no gene assigned.
- 2-Acyl-sn-glycero-3-phosphoglycerol (n-C14:0) [periplasm] => 2-Acyl-sn-glycero-3-phosphoglycerol (n-C14:0) [cytosol]. 2-Acyl-sn-glycero-3-phosphoglycerol (n-C14:0) transporter via facilitated diffusion (periplasm), no gene assigned.
- 2-Acyl-sn-glycero-3-phosphoglycerol (n-C14:1) [periplasm] => 2-Acyl-sn-glycero-3-phosphoglycerol (n-C14:1) [cytosol]. 2-Acyl-sn-glycero-3-phosphoglycerol (n-C14:1) transporter via facilitated diffusion (periplasm), no gene assigned.
- 2-Acyl-sn-glycero-3-phosphoglycerol (n-C16:0) [periplasm] => 2-Acyl-sn-glycero-3-phosphoglycerol (n-C16:0) [cytosol]. 2-Acyl-sn-glycero-3-phosphoglycerol (n-C16:0) transporter via facilitated diffusion (periplasm), no gene assigned.
- 2-Acyl-sn-glycero-3-phosphoglycerol (n-C16:1) [periplasm] => 2-Acyl-sn-glycero-3-phosphoglycerol (n-C16:1) [cytosol]. 2-Acyl-sn-glycero-3-phosphoglycerol (n-C16:1) transporter via facilitated diffusion (periplasm), no gene assigned.
- 2-Acyl-sn-glycero-3-phosphoglycerol (n-C18:0) [periplasm] => 2-Acyl-sn-glycero-3-phosphoglycerol (n-C18:0) [cytosol]. 2-Acyl-sn-glycero-3-phosphoglycerol (n-C18:0) transporter via facilitated diffusion (periplasm), no gene assigned.
- 2-Acyl-sn-glycero-3-phosphoglycerol (n-C18:1) [periplasm] => 2-Acyl-sn-glycero-3-phosphoglycerol (n-C18:1) [cytosol]. 2-Acyl-sn-glycero-3-phosphoglycerol (n-C18:1) transporter via facilitated diffusion (periplasm), no gene assigned.
- Acetate [periplasm] + H+ [periplasm] <=> Acetate [cytosol] + H+ [cytosol]. Acetate reversible transport via proton symport (periplasm), encoded by WP_021828094.1.
- L-Aspartate [periplasm] + 2 H+ [periplasm] => L-Aspartate [cytosol] + 2 H+ [cytosol]. Aspartate transport via proton symport (2 H) (periplasm), encoded by WP_021828094.1.
- H+ [periplasm] + Benzoate [periplasm] => H+ [cytosol] + Benzoate [cytosol]. Benzoate transport in via proton symport (periplasm), encoded by WP_021828094.1.
- CO2 [periplasm] <=> CO2 [cytosol]. CO2 transporter via diffusion (periplasm), spontaneous (no gene).
- D-Alanine [periplasm] + H+ [periplasm] => D-Alanine [cytosol] + H+ [cytosol]. D-alanine transport in via proton symport (periplasm), no gene assigned.
- GTP [cytosol] + H2O [cytosol] + Fe2+ [periplasm] => Fe2+ [cytosol] + GDP [cytosol] + H+ [cytosol] + Phosphate [cytosol]. Iron (II) transport via ABC system (GTP) (periplasm), encoded by WP_034734486.1.
- GTP [cytosol] + H2O [cytosol] + Fe3+ [periplasm] => Fe3+ [cytosol] + GDP [cytosol] + H+ [cytosol] + Phosphate [cytosol]. Iron (III) transport via ABC system (GTP) (periplasm), encoded by WP_034734486.1.
- Fumarate [periplasm] + 2 H+ [periplasm] => Fumarate [cytosol] + 2 H+ [cytosol]. Fumarate transport via proton symport (2 H) (periplasm), encoded by WP_021828094.1.
- 4-Aminobutanoate [cytosol] + L-Glutamate [periplasm] <=> L-Glutamate [cytosol] + 4-Aminobutanoate [periplasm]. 4-aminobutyrate/glutamate antiport (periplasm), encoded by WP_021828340.1.
- Glycerol [cytosol] <=> Glycerol [periplasm]. Glycerol transport via channel (periplasm), spontaneous (no gene).
- H2O [periplasm] <=> H2O [cytosol]. H2O transport via diffusion (periplasm), spontaneous (no gene).
- ATP [cytosol] + H2O [cytosol] + L-Histidine [periplasm] => ADP [cytosol] + H+ [cytosol] + L-Histidine [cytosol] + Phosphate [cytosol]. L-histidine transport via ABC system (periplasm) (EC 3.6.3.21), no gene assigned.
- Hypoxanthine [periplasm] <=> Hypoxanthine [cytosol]. Hypoxanthine transport (periplasm), no gene assigned.
- ATP [cytosol] + H2O [cytosol] + KDO(2)-lipid IV(A) [cytosol] => ADP [cytosol] + H+ [cytosol] + Phosphate [cytosol] + KDO(2)-lipid IV(A) [periplasm]. KDO(2)-lipid IV A transport via ABC system (periplasm), encoded by WP_021828228.1.
- ATP [cytosol] + H2O [cytosol] + L-Lysine [periplasm] => ADP [cytosol] + H+ [cytosol] + L-Lysine [cytosol] + Phosphate [cytosol]. L-lysine transport via ABC system (periplasm) (EC 3.6.3.21), no gene assigned.
- 2 H+ [periplasm] + L-Malate [periplasm] => 2 H+ [cytosol] + L-Malate [cytosol]. Malate transport via proton symport (2 H) (periplasm), encoded by WP_021828094.1.
- Methanol [periplasm] <=> Methanol [cytosol]. Methanol reversible transport via diffusion (periplasm), spontaneous (no gene).
- 2 H+ [periplasm] + Oxaloacetate [periplasm] => 2 H+ [cytosol] + Oxaloacetate [cytosol]. Oxaloacetate transport via proton symport 2 H  periplasm, encoded by WP_021828094.1.
- 2 H+ [periplasm] + Orotate [periplasm] => 2 H+ [cytosol] + Orotate [cytosol]. Orotate transport via proton symport (2 H) (periplasm), encoded by WP_021828094.1.
- Formate [cytosol] + Oxalate [periplasm] <=> Oxalate [cytosol] + Formate [periplasm]. Oxalate:Formate antiporter (periplasm), no gene assigned.
- ATP [cytosol] + H2O [cytosol] + 1,2-ditetradec-7-enoyl-sn-glycerol 3-phosphate [cytosol] => ADP [cytosol] + H+ [cytosol] + Phosphate [cytosol] + 1,2-ditetradec-7-enoyl-sn-glycerol 3-phosphate [periplasm]. Phosphatidate transport via ABC system (n-C14:1, periplasm), encoded by WP_021828228.1.
- ATP [cytosol] + H2O [cytosol] + Phosphatidylethanolamine (didodecanoyl, n-C12:0) [cytosol] => ADP [cytosol] + H+ [cytosol] + Phosphate [cytosol] + Phosphatidylethanolamine (didodecanoyl, n-C12:0) [periplasm]. Phosphatidylethanolamine transport via ABC system (n-C12:0, periplasm), encoded by WP_021828228.1.
- ATP [cytosol] + H2O [cytosol] + Phosphatidylethanolamine (ditetradecanoyl, n-C14:0) [cytosol] => ADP [cytosol] + H+ [cytosol] + Phosphate [cytosol] + Phosphatidylethanolamine (ditetradecanoyl, n-C14:0) [periplasm]. Phosphatidylethanolamine transport via ABC system (n-C14:0, periplasm), encoded by WP_021828228.1.
- ATP [cytosol] + H2O [cytosol] + Phosphatidylethanolamine (ditetradec-7-enoyl, n-C14:1) [cytosol] => ADP [cytosol] + H+ [cytosol] + Phosphate [cytosol] + Phosphatidylethanolamine (ditetradec-7-enoyl, n-C14:1) [periplasm]. Phosphatidylethanolamine transport via ABC system (n-C14:1, periplasm), encoded by WP_021828228.1.
- ATP [cytosol] + H2O [cytosol] + Phosphatidylethanolamine (dihexadecanoyl, n-C16:0) [cytosol] => ADP [cytosol] + H+ [cytosol] + Phosphate [cytosol] + Phosphatidylethanolamine (dihexadecanoyl, n-C16:0) [periplasm]. Phosphatidylethanolamine transport via ABC system (n-C16:0, periplasm), encoded by WP_021828228.1.
- ATP [cytosol] + H2O [cytosol] + Phosphatidylethanolamine (dihexadec-9enoyl, n-C16:1) [cytosol] => ADP [cytosol] + H+ [cytosol] + Phosphate [cytosol] + Phosphatidylethanolamine (dihexadec-9enoyl, n-C16:1) [periplasm]. Phosphatidylethanolamine transport via ABC system (n-C16:1, periplasm), encoded by WP_021828228.1.
- ATP [cytosol] + H2O [cytosol] + Phosphatidylethanolamine (dioctadecanoyl, n-C18:0) [cytosol] => ADP [cytosol] + H+ [cytosol] + Phosphate [cytosol] + Phosphatidylethanolamine (dioctadecanoyl, n-C18:0) [periplasm]. Phosphatidylethanolamine transport via ABC system (n-C18:0, periplasm), encoded by WP_021828228.1.
- ATP [cytosol] + H2O [cytosol] + Phosphatidylethanolamine (dioctadec-11-enoyl, n-C18:1) [cytosol] => ADP [cytosol] + H+ [cytosol] + Phosphate [cytosol] + Phosphatidylethanolamine (dioctadec-11-enoyl, n-C18:1) [periplasm]. Phosphatidylethanolamine transport via ABC system (n-C18:1, periplasm), encoded by WP_021828228.1.
- ATP [cytosol] + H2O [cytosol] + Phosphatidylglycerol (didodecanoyl, n-C12:0) [cytosol] => ADP [cytosol] + H+ [cytosol] + Phosphate [cytosol] + Phosphatidylglycerol (didodecanoyl, n-C12:0) [periplasm]. Phosphatidylglycerol transport via ABC system (n-C12:0, periplasm), encoded by WP_021828228.1.
- ATP [cytosol] + H2O [cytosol] + Phosphatidylglycerol (ditetradecanoyl, n-C14:0) [cytosol] => ADP [cytosol] + H+ [cytosol] + Phosphate [cytosol] + Phosphatidylglycerol (ditetradecanoyl, n-C14:0) [periplasm]. Phosphatidylglycerol transport via ABC system (n-C14:0, periplasm), encoded by WP_021828228.1.
- ATP [cytosol] + H2O [cytosol] + Phosphatidylglycerol (ditetradec-7-enoyl, n-C14:1) [cytosol] => ADP [cytosol] + H+ [cytosol] + Phosphate [cytosol] + Phosphatidylglycerol (ditetradec-7-enoyl, n-C14:1) [periplasm]. Phosphatidylglycerol transport via ABC system (n-C14:1, periplasm), encoded by WP_021828228.1.
- ATP [cytosol] + H2O [cytosol] + Phosphatidylglycerol (dihexadecanoyl, n-C16:0) [cytosol] => ADP [cytosol] + H+ [cytosol] + Phosphate [cytosol] + Phosphatidylglycerol (dihexadecanoyl, n-C16:0) [periplasm]. Phosphatidylglycerol transport via ABC system (n-C16:0, periplasm), encoded by WP_021828228.1.
- ATP [cytosol] + H2O [cytosol] + Phosphatidylglycerol (dihexadec-9-enoyl, n-C16:1) [cytosol] => ADP [cytosol] + H+ [cytosol] + Phosphate [cytosol] + Phosphatidylglycerol (dihexadec-9-enoyl, n-C16:1) [periplasm]. Phosphatidylglycerol transport via ABC system (n-C16:1, periplasm), encoded by WP_021828228.1.
- ATP [cytosol] + H2O [cytosol] + Phosphatidylglycerol (dioctadecanoyl, n-C18:0) [cytosol] => ADP [cytosol] + H+ [cytosol] + Phosphate [cytosol] + Phosphatidylglycerol (dioctadecanoyl, n-C18:0) [periplasm]. Phosphatidylglycerol transport via ABC system (n-C18:0, periplasm), encoded by WP_021828228.1.
- ATP [cytosol] + H2O [cytosol] + Phosphatidylglycerol (dioctadec-11-enoyl, n-C18:1) [cytosol] => ADP [cytosol] + H+ [cytosol] + Phosphate [cytosol] + Phosphatidylglycerol (dioctadec-11-enoyl, n-C18:1) [periplasm]. Phosphatidylglycerol transport via ABC system (n-C18:1, periplasm), encoded by WP_021828228.1.
- ATP [cytosol] + H2O [cytosol] + Phosphatidylglycerophosphate (didodecanoyl, n-C12:0) [cytosol] => ADP [cytosol] + H+ [cytosol] + Phosphate [cytosol] + Phosphatidylglycerophosphate (didodecanoyl, n-C12:0) [periplasm]. Phosphatidylglycerophosphate transport via ABC system (n-C12:0, periplasm), encoded by WP_021828228.1.
- ATP [cytosol] + H2O [cytosol] + Phosphatidylglycerophosphate (ditetradecanoyl, n-C14:0) [cytosol] => ADP [cytosol] + H+ [cytosol] + Phosphate [cytosol] + Phosphatidylglycerophosphate (ditetradecanoyl, n-C14:0) [periplasm]. Phosphatidylglycerophosphate transport via ABC system (n-C14:0, periplasm), encoded by WP_021828228.1.
- ATP [cytosol] + H2O [cytosol] + Phosphatidylglycerophosphate (ditetradec-7-enoyl, n-C14:1) [cytosol] => ADP [cytosol] + H+ [cytosol] + Phosphate [cytosol] + Phosphatidylglycerophosphate (ditetradec-7-enoyl, n-C14:1) [periplasm]. Phosphatidylglycerophosphate transport via ABC system (n-C14:1, periplasm), encoded by WP_021828228.1.
- ATP [cytosol] + H2O [cytosol] + Phosphatidylglycerophosphate (dihexadecanoyl, n-C16:0) [cytosol] => ADP [cytosol] + H+ [cytosol] + Phosphate [cytosol] + Phosphatidylglycerophosphate (dihexadecanoyl, n-C16:0) [periplasm]. Phosphatidylglycerophosphate transport via ABC system (n-C16:0, periplasm), encoded by WP_021828228.1.
- ATP [cytosol] + H2O [cytosol] + Phosphatidylglycerophosphate (dihexadec-9-enoyl, n-C16:1) [cytosol] => ADP [cytosol] + H+ [cytosol] + Phosphate [cytosol] + Phosphatidylglycerophosphate (dihexadec-9-enoyl, n-C16:1) [periplasm]. Phosphatidylglycerophosphate transport via ABC system (n-C16:1, periplasm), encoded by WP_021828228.1.
- ATP [cytosol] + H2O [cytosol] + Phosphatidylglycerophosphate (dioctadecanoyl, n-C18:0) [cytosol] => ADP [cytosol] + H+ [cytosol] + Phosphate [cytosol] + Phosphatidylglycerophosphate (dioctadecanoyl, n-C18:0) [periplasm]. Phosphatidylglycerophosphate transport via ABC system (n-C18:0, periplasm), encoded by WP_021828228.1.
- ATP [cytosol] + H2O [cytosol] + Phosphatidylglycerophosphate (dioctadec-11-enoyl, n-C18:1) [cytosol] => ADP [cytosol] + H+ [cytosol] + Phosphate [cytosol] + Phosphatidylglycerophosphate (dioctadec-11-enoyl, n-C18:1) [periplasm]. Phosphatidylglycerophosphate transport via ABC system (n-C18:1, periplasm), encoded by WP_021828228.1.
- ATP [cytosol] + H2O [cytosol] + Protoheme [cytosol] => ADP [cytosol] + H+ [cytosol] + Phosphate [cytosol] + Protoheme [periplasm]. Protoheme transport via ABC system (periplasm) (EC 3.6.3.41), encoded by WP_021828396.1 and WP_021828649.1 and WP_021828949.1.
- H+ [periplasm] + Propionate (n-C3:0) [periplasm] => H+ [cytosol] + Propionate (n-C3:0) [cytosol]. H+/Propionate symporter (periplasm), no gene assigned.
- ATP [cytosol] + H2O [cytosol] + L-Prolinylglycine [periplasm] => ADP [cytosol] + H+ [cytosol] + Phosphate [cytosol] + L-Prolinylglycine [cytosol]. L-Prolinylglycine (Pro-Gly) transport via ABC system (periplasm), no gene assigned.
- H+ [periplasm] + L-Tyrosine [periplasm] <=> H+ [cytosol] + L-Tyrosine [cytosol]. L-tyrosine reversible transport via proton symport (periplasm), encoded by WP_021828568.1.
- Agmatine [cytosol] + L-Arginine [periplasm] <=> L-Arginine [cytosol] + Agmatine [periplasm]. Arginine/agmatine antiport (periplasm), no gene assigned.
- Ornithine [cytosol] + L-Arginine [periplasm] <=> L-Arginine [cytosol] + Ornithine [periplasm]. Arginine/ornithine antiporter (periplasm), encoded by WP_021828514.1.
- L-Arginine [cytosol] + H+ [periplasm] => H+ [cytosol] + L-Arginine [periplasm]. L-arginine transport out via proton antiport (cytoplasm to periplasm), no gene assigned.
- 2 H+ [periplasm] + Succinate [periplasm] => 2 H+ [cytosol] + Succinate [cytosol]. Succinate transport via proton symport (2 H) (periplasm), encoded by WP_021828094.1.
- Succinate [cytosol] + H+ [periplasm] => H+ [cytosol] + Succinate [periplasm]. Succinate transport out via proton antiport (periplasm), no gene assigned.

Genes: WP_021828094.1, WP_021828514.1, WP_034734486.1, WP_021828340.1, WP_021828228.1, WP_021828396.1, WP_021828649.1, WP_021828949.1, WP_021828568.1